Molybdopterin biosynthesis in Desulfonauticus submarinus

Class: Cofactor biosynthesis. Proteins placed by automatic annotation (unreviewed entries).

Member: molybdopterin synthase (EC 2.8.1.12). Genes: SAMN04488516_11254 (A0A1H0FI73)
  2 [molybdopterin-synthase sulfur-carrier protein]-C-terminal-Gly-aminoethanethioate + cyclic pyranopterin phosphate + H2O = molybdopterin + 2 [molybdopterin-synthase sulfur-carrier protein]-C-terminal Gly-Gly + 2 H(+) [RHEA:26333]
Member: molybdopterin adenylyltransferase (EC 2.7.7.75). Genes: SAMN04488516_10855 (A0A1H0EMK5)
  molybdopterin + ATP + H(+) = adenylyl-molybdopterin + diphosphate [RHEA:31331]
Member: molybdopterin molybdotransferase (EC 2.10.1.1). Genes: SAMN04488516_102138 (A0A1H0BDY9), SAMN04488516_10679 (A0A1H0E0G1)
  adenylyl-molybdopterin + molybdate = Mo-molybdopterin + AMP + H(+) [RHEA:35047]
Member: GTP 3',8-cyclase (EC 4.1.99.22). Genes: SAMN04488516_11118 (A0A1H0F7C4)
  GTP + AH2 + S-adenosyl-L-methionine = (8S)-3',8-cyclo-7,8-dihydroguanosine 5'-triphosphate + 5'-deoxyadenosine + L-methionine + A + H(+) [RHEA:49576]
Member: cyclic pyranopterin monophosphate synthase (EC 4.6.1.17). Genes: moaC (SAMN04488516_10239, A0A1H0B506)
  (8S)-3',8-cyclo-7,8-dihydroguanosine 5'-triphosphate = cyclic pyranopterin phosphate + diphosphate [RHEA:49580]
Other members. Genes: SAMN04488516_10686 (A0A1H0E1E3)
